Polyamine metabolism > cadaverine biosynthesis
Durio zibethinus, MapMan bin assignment (PLAZA 5.0)

Identifier: 8.3
Parent bin: Polyamine metabolism
Child terms with annotated genes: Polyamine metabolism > cadaverine biosynthesis > lysine decarboxylase (1)

Polyamine metabolism > cadaverine biosynthesis > lysine decarboxylase (1):
Duzib168G1467
